16bestgem Dictyota dichotoma MALE: L-tyrosine degradation III
Organism: Dictyota dichotoma
3 reactions and 11 genes.

- H+ + (4-hydroxyphenyl)acetaldehyde + NADH -> 4-tyrosol + NAD+ in the cytosol. 4-Hydroxyphenylethanol:NAD+ oxidoreductase, encoded by (D_dichotoma_M_contig1493_3534_1) or (D_dichotoma_M_contig871_19487_1).
- L-tyrosine + pyruvate <-> 3-(4-hydroxyphenyl)pyruvate + L-alanine in the cytosol. L-tyrosine:pyruvate aminotransferase, encoded by (D_dichotoma_M_contig237_8063_1) or (D_dichotoma_M_contig2392_8158_1).
- L-tyrosine + 2-oxoglutarate <-> 3-(4-hydroxyphenyl)pyruvate + L-glutamate in the cytosol. L-Tyrosine:2-oxoglutarate aminotransferase, encoded by (D_dichotoma_M_contig3834_12714_1) or (D_dichotoma_M_contig983_20480_1) or (D_dichotoma_M_contig2407_8239_1) or (D_dichotoma_M_contig711_18018_1) or (D_dichotoma_M_contig76_18429_1) or (D_dichotoma_M_contig202_6418_1) or (D_dichotoma_M_contig2383_8125_1).

Genes: D_dichotoma_M_contig1493_3534_1, D_dichotoma_M_contig871_19487_1, D_dichotoma_M_contig237_8063_1, D_dichotoma_M_contig2392_8158_1, D_dichotoma_M_contig3834_12714_1, D_dichotoma_M_contig983_20480_1, D_dichotoma_M_contig2407_8239_1, D_dichotoma_M_contig711_18018_1, D_dichotoma_M_contig76_18429_1, D_dichotoma_M_contig202_6418_1, D_dichotoma_M_contig2383_8125_1